Cadherin signaling - Argopecten irradians (bay scallop)
KEGG pathway airr04519
Organism: Argopecten irradians (bay scallop) (Eukaryotes > Animals > other Protostomes > Mollusks)
Projected from a reference pathway through KEGG orthologs, so not all of it need apply to this organism.

[Interactions and regulation (reference wiring, genes placed by orthology)]
  The complex of 138321216 [ABI2] + 138336934 [C3ORF10] + 138329291 [NCKAP1] + 138327488 [CYFIP] activates 138321428 [ARPC5] group (138321428 [ARPC5], 138336724 [ARPC4], 138331702 [ARPC3], 138331704 [ARPC3], 138322905 [ARPC1A_B], 138310860 [ACTR3], 138319414 [ACTR2], 138314827 [ARPC2]).
  138321428 [ARPC5] group activates 138304757 [ACTB_G1] group (138304757 [ACTB_G1], 138304758 [ACTB_G1], 138311687 [ACTB_G1], 138317873 [ACTB_G1], 138319002 [ACTB_G1], 138320521 [ACTB_G1], 138323154 [ACTB_G1], 138323838 [ACTB_G1], 138325551 [ACTB_G1], 138325555 [ACTB_G1], 138325556 [ACTB_G1], 138325557 [ACTB_G1]).
  138305036 [WNT16] group (138305036 [WNT16], 138317981 [WNT4], 138310239 [WNT1], 138336637 [WNT2], 138333142 [WNT5], 138336937 [WNT5], 138310341 [WNT6], 138336932 [WNT7], 138322734 [WNT8], 138310340 [WNT10], 138307531 [WNT11], 138310238 [WNT9]) activates the complex of 138330317 [LRP5_6] + 138336807 [FZD9_10] group (138336807 [FZD9_10], 138311166 [FZD5_8], 138311190 [FZD1_7], 138325217 [FZD4]).
  The complex of 138330317 [LRP5_6] + 138336807 [FZD9_10] group activates 138308560 [DVL].
  138308560 [DVL] inhibits the complex of 138317758 [GSK3B] + 138323665 [AXIN1].
  138324468 [CDH23] dissociates from 138310572 [CTNNB1].
  138310572 [CTNNB1] indirectly activates 138310572 [CTNNB1].
  138310572 [CTNNB1] dissociates from 138335247 [CTNNA].
  138310572 [CTNNB1] activates the complex of 138324056 [TCF7L2] + 138327611 [EP300].
  138335247 [CTNNA] inhibits 138324020 [IKBKA].
  138324020 [IKBKA] activates 138318270 [NFKBIA] by phosphorylation.
  138321057 [VAV] activates 138315650 [CDC42] group (138315650 [CDC42], 138318116 [CDC42], 138318598 [CDC42], 138318620 [CDC42], 138318621 [CDC42], 138319337 [CDC42]) and 138307533 [RAC1] group (138307533 [RAC1], 138318619 [RAC1], 138318622 [RAC1], 138320046 [RAC1], 138323042 [RAC1]).
  138325289 [ROCK1] indirectly activates 138324020 [IKBKA].
  138317758 [GSK3B] inhibits 138310572 [CTNNB1] by phosphorylation.
  138323665 [AXIN1] activates the complex of 138317758 [GSK3B] + 138315957 [CSNK1A]/138334964 [CSNK1A].
  138324468 [CDH23] binds 138310572 [CTNNB1].
  138324468 [CDH23] activates 138310553 [EGFR], 138317532 [FGFR1] and 138304900 [MET]/138336155 [MET]/138336636 [MET].
  138310572 [CTNNB1] binds 138335247 [CTNNA].
  138335247 [CTNNA] binds 138315200 [AJUBA], 138304757 [ACTB_G1] group and 138336779 [AF6] group (138336779 [AF6], 138305855 [TJP1], 138329525 [VCL], 138318174 [ACTN1_4]).
  138335247 [CTNNA] activates 138331928 [NF2].
  138315200 [AJUBA] indirectly activates the complex of 138324716 [TEAD] + 138307961 [YAP1].
  138315200 [AJUBA] inhibits the complex of 138324709 [LATS1_2] + 138323530 [MOB1].
  The complex of 138324709 [LATS1_2] + 138323530 [MOB1] inhibits the complex of 138324716 [TEAD] + 138307961 [YAP1] by phosphorylation.
  138336779 [AF6] group binds 138304757 [ACTB_G1] group.
  138331928 [NF2] activates the complex of 138318253 [SAV1] + 138309262 [STK3].
  The complex of 138318253 [SAV1] + 138309262 [STK3] activates 138324709 [LATS1_2] by phosphorylation.
  138327408 [PCDHD1] group (138327408 [PCDHD1], 138327603 [PCDHD1], 138327604 [PCDHD1], 138327605 [PCDHD1], 138327705 [PCDHD1], 138327768 [PCDHD1], 138327825 [PCDHD1], 138327829 [PCDHD1], 138328127 [PCDHD1], 138328128 [PCDHD1], 138328129 [PCDHD1], 138328130 [PCDHD1], 138328515 [PCDHD1]) inhibits 138318015 [PPP1C]/138323461 [PPP1C]/138331351 [PPP1C] and 138310572 [CTNNB1].
  138327765 [PCDH12_17_18] indirectly activates the complex of 138317758 [GSK3B] + 138315957 [CSNK1A]/138334964 [CSNK1A].
  138322801 [MAP2K3] activates 138304731 [P38] by phosphorylation.
  138304731 [P38] activates 138327765 [PCDH12_17_18].
  138310553 [EGFR] indirectly activates 138334799 [RRAS2]/138314641 [MRAS]/138329587 [KRAS].
  138333861 [MAP2K1] activates 138332294 [ERK] by phosphorylation.
  138327765 [PCDH12_17_18] binds 138327221 [GABRA]/138327260 [GABRA]/138327076 [GABRB] and the complex of 138321216 [ABI2] + 138336934 [C3ORF10] + 138329291 [NCKAP1] + 138327488 [CYFIP].
  The complex of 138321216 [ABI2] + 138336934 [C3ORF10] + 138329291 [NCKAP1] + 138327488 [CYFIP] activates 138321428 [ARPC5] group.
  138304757 [ACTB_G1] group indirectly activates 138327221 [GABRA]/138327260 [GABRA]/138327076 [GABRB].
  138325114 [ERBIN] inhibits 138330156 [SHOC2].
  138330156 [SHOC2] activates 138334799 [RRAS2]/138314641 [MRAS]/138329587 [KRAS].
  138324468 [CDH23] binds 138329770 [USH1C]/138322755 [USH1G].
  138329770 [USH1C]/138322755 [USH1G] binds 138314856 [MYO1] group (138314856 [MYO1], 138321291 [MYO1], 138333640 [MYO1], 138307941 [MYO7A], 138308361 [MYO7A], 138308363 [MYO7A]).
  138305036 [WNT16] group activates the complex of 138330317 [LRP5_6] + 138336807 [FZD9_10] group.
  The complex of 138330317 [LRP5_6] + 138336807 [FZD9_10] group indirectly activates 138310572 [CTNNB1].
  138310572 [CTNNB1] activates the complex of 138324056 [TCF7L2] + 138327611 [EP300].
  138328476 [DCHS1_2] binds 138305064 [FAT4]/138324074 [FAT4]/138327295 [FAT4].
  138305064 [FAT4]/138324074 [FAT4]/138327295 [FAT4] binds the complex of 138324794 [MPDZ] + 138319203 [MPP5] and 138315238 [RERE].
  138336430 [CELSR1] binds the complex of 138336430 [CELSR1] + 138317676 [VANGL].
  138327810 [FAT1_3] binds 138315238 [RERE] and 138321216 [ABI2] group (138321216 [ABI2], 138329291 [NCKAP1], 138327488 [CYFIP], 138336934 [C3ORF10]).
  138317676 [VANGL] activates 138336062 [PRICKLE].
  138333142 [WNT5]/138336937 [WNT5]/138307531 [WNT11] activates the complex of 138336430 [CELSR1] + 138336807 [FZD9_10] group.
  The complex of 138336430 [CELSR1] + 138336807 [FZD9_10] group activates 138308560 [DVL].
  138308560 [DVL] activates 138319109 [DAAM].
  138308560 [DVL] indirectly activates 138307533 [RAC1] group.
  138307533 [RAC1] group indirectly activates 138322942 [JNK].

[Genes]
  138324468: protocadherin Fat 4-like [K06813]
  138321057: guanine nucleotide exchange factor VAV2-like isoform X1 [K05730]
  138315650: cdc42 homolog [K04393]
  138318116: cdc42 homolog [K04393]
  138318598: cdc42 homolog [K04393]
  138318620: cell division control protein 42 homolog [K04393]
  138318621: cell division control protein 42 homolog [K04393]
  138319337: cell division control protein 42 homolog [K04393]
  138307533: ras-related C3 botulinum toxin substrate 1-like [K04392]
  138318619: ras-like GTP-binding protein RhoL [K04392]
  138318622: uncharacterized protein [K04392]
  138320046: ras-like GTP-binding protein RhoL [K04392]
  138323042: ras-related C3 botulinum toxin substrate 1 [K04392]
  138325289: rho-associated protein kinase 2-like isoform X1 [K04514; EC 2.7.11.39]
  138310572: catenin beta-like [K02105]
  138336637: protein Wnt-2b-A-like isoform X1 [K00182]
  138317981: protein Wnt-4a-like [K00408]
  138333142: protein Wnt-4-like [K00444]
  138336937: protein Wnt-5b-like [K00444]
  138310341: protein Wnt-6-like [K00445]
  138336932: protein Wnt-7b-like isoform X1 [K00572]
  138322734: protein Wnt-8b-like isoform X1 [K00714]
  138310238: protein Wnt-9a-like isoform X1 [K01064]
  138310340: protein Wnt-10a-like isoform X1 [K01357]
  138307531: protein Wnt-11b-2-like [K01384]
  138305036: protein Wnt-16-like [K01558]
  138310239: protein Wnt-1-like isoform X1 [K03209]
  138325217: frizzled-4-like [K02354]
  138311166: frizzled-5-like [K02375]
  138311190: frizzled-2-like [K02432]
  138336807: frizzled-9-like [K02842]
  138330317: low-density lipoprotein receptor-related protein 6-like [K03068]
  138308560: segment polarity protein dishevelled homolog DVL-3-like [K02353]
  138317758: glycogen synthase kinase-3 beta-like isoform X1 [K03083; EC 2.7.11.26]
  138323665: axin-1-like [K02157]
  138324056: transcription factor 7-like 2 isoform X1 [K04491]
  138327611: CREB-binding protein-like isoform X1 [K04498; EC 2.3.1.48]
  138335247: catenin alpha-2-like isoform X1 [K05691]
  138324020: inhibitor of nuclear factor kappa-B kinase subunit alpha-like isoform X1 [K04467; EC 2.7.11.10]
  138318270: NF-kappa-B inhibitor cactus-like [K04734]
  138331928: merlin-like [K16684]
  138323530: MOB kinase activator 1B [K06685]
  138324709: serine/threonine-protein kinase LATS2-like isoform X1 [K08791; EC 2.7.11.1]
  138309262: serine/threonine-protein kinase 3-like isoform X1 [K04412]
  138318253: putative uncharacterized protein DDB_G0268364 isoform X1 [K16686]
  138307961: transcriptional coactivator YAP1-like isoform X1 [K16687]
  138324716: transcriptional enhancer factor TEF-1-like isoform X1 [K09448]
  138315200: Wilms tumor protein 1-interacting protein homolog isoform X1 [K16682]
  138304757: actin, cytoplasmic-like [K05692]
  138304758: actin-6-like [K05692]
  138311687: LOW QUALITY PROTEIN: actin, cytoplasmic A3-like [K05692]
  138317873: actin, cytoplasmic-like [K05692]
  138319002: actin CyI, cytoplasmic [K05692]
  138320521: actin, adductor muscle [K05692]
  138323154: actin-5 [K05692]
  138323838: actin, cytoplasmic 1-like [K05692]
  138325551: LOW QUALITY PROTEIN: actin, cytoplasmic-like [K05692]
  138325555: actin-5-like isoform X1 [K05692]
  138325556: actin-2 [K05692]
  138325557: actin-5-like [K05692]
  138336779: uncharacterized protein isoform X1 [K05702]
  138305855: tight junction protein ZO-1-like [K05701]
  138329525: vinculin-like isoform X1 [K05700]
  138318174: alpha-actinin, sarcomeric-like isoform X1 [K05699]
  138310553: epidermal growth factor receptor-like isoform X1 [K04361; EC 2.7.10.1]
  138317532: fibroblast growth factor receptor 2-like [K04362; EC 2.7.10.1]
  138304900: hepatocyte growth factor receptor-like isoform X1 [K05099; EC 2.7.10.1]
  138336155: hepatocyte growth factor receptor-like [K05099; EC 2.7.10.1]
  138336636: LOW QUALITY PROTEIN: hepatocyte growth factor receptor-like [K05099; EC 2.7.10.1]
  138329587: GTPase KRas-like [K07827]
  138314641: ras-related protein M-Ras-like [K07831]
  138334799: ras-related protein R-Ras2-like [K07830]
  138333861: dual specificity mitogen-activated protein kinase kinase 1-like isoform X1 [K04368; EC 2.7.12.2]
  138332294: mitogen-activated protein kinase 1-like [K04371; EC 2.7.11.24]
  138325114: erbin-like isoform X1 [K12796]
  138330156: leucine-rich repeat protein SHOC-2-like isoform X1 [K19613]
  138308818: 14-3-3 protein zeta/delta-like [K16197]
  138319685: 14-3-3-like protein 1 [K16197]
  138332016: uncharacterized protein isoform X1 [K06630]
  138321987: 14-3-3 protein beta/alpha-like [K16198]
  138333755: sodium channel protein 1 brain-like isoform X1 [K04838]
  138329291: membrane-associated protein Hem-like isoform X1 [K05750]
  138321216: abl interactor 2-like isoform X1 [K05751]
  138327488: LOW QUALITY PROTEIN: cytoplasmic FMR1-interacting protein-like [K05749]
  138336934: protein BRICK1-like [K05752]
  138319414: actin-related protein 2 [K17260]
  138310860: actin-related protein 3-A isoform X1 [K18584]
  138322905: actin-related protein 2/3 complex subunit 1A-like [K05757]
  138314827: actin-related protein 2/3 complex subunit 2-like [K05758]
  138331702: actin-related protein 2/3 complex subunit 3-like [K05756]
  138331704: actin-related protein 2/3 complex subunit 3-A-like [K05756]
  138336724: actin-related protein 2/3 complex subunit 4 [K05755]
  138321428: actin-related protein 2/3 complex subunit 5-A-like [K05754]
  138326186: LOW QUALITY PROTEIN: focal adhesion kinase 1-like [K05725; EC 2.7.10.2]
  138315957: casein kinase I [K08957; EC 2.7.11.1]
  138334964: casein kinase I-like [K08957; EC 2.7.11.1]
  138305574: LOW QUALITY PROTEIN: disintegrin and metalloproteinase domain-containing protein 10-like [K06704; EC 3.4.24.81]
  138318444: disintegrin and metalloproteinase domain-containing protein 10-like [K06704; EC 3.4.24.81]
  138317987: presenilin-1-like [K04522; EC 3.4.23.-]
  138317461: gamma-secretase subunit PEN-2-like [K06170]
  138317824: nicastrin-like [K06171]
  138329681: gamma-secretase subunit Aph-1-like [K06172]
  138327408: protocadherin-9-like [K16498]
  138327603: protocadherin beta-2-like [K16498]
  138327604: protocadherin gamma-C4-like [K16498]
  138327605: protocadherin-9-like [K16498]
  138327705: protocadherin beta-11-like [K16498]
  138327768: protocadherin-11 X-linked-like [K16498]
  138327825: protocadherin gamma-A5-like isoform X1 [K16498]
  138327829: protocadherin gamma-A4-like [K16498]
  138328127: protocadherin gamma-A10-like [K16498]
  138328128: protocadherin beta-14-like [K16498]
  138328129: protocadherin beta-15-like isoform X1 [K16498]
  138328130: protocadherin-11 X-linked-like [K16498]
  138328515: protocadherin beta-17-like [K16498]
  138327765: protocadherin gamma-B7-like [K16499]
  138318015: LOW QUALITY PROTEIN: serine/threonine-protein phosphatase PP1-beta catalytic subunit-like [K06269; EC 3.1.3.16]
  138323461: uncharacterized protein isoform X1 [K06269; EC 3.1.3.16]
  138331351: serine/threonine-protein phosphatase PP1-gamma catalytic subunit B [K06269; EC 3.1.3.16]
  138307806: tyrosine-protein kinase RYK-like [K05128; EC 2.7.10.1]
  138322801: dual specificity mitogen-activated protein kinase kinase 6-like isoform X1 [K04432; EC 2.7.12.2]
  138304731: mitogen-activated protein kinase 14-like [K04441; EC 2.7.11.24]
  138327221: gamma-aminobutyric acid receptor subunit alpha-6-like [K05175]
  138327260: gamma-aminobutyric acid receptor alpha-like [K05175]
  138327076: gamma-aminobutyric acid receptor subunit beta-like [K05181]
  138329770: LOW QUALITY PROTEIN: harmonin-like [K21877]
  138322755: pre-mRNA splicing regulator USH1G-like [K21878]
  138307941: myosin-VIIa-like isoform X1 [K10359]
  138308361: myosin-VIIa-like isoform X1 [K10359]
  138308363: myosin-VIIa-like isoform X1 [K10359]
  138314856: unconventional myosin-Id-like isoform X1 [K10356]
  138321291: unconventional myosin-Ib-like isoform X1 [K10356]
  138333640: LOW QUALITY PROTEIN: unconventional myosin-Ie-like [K10356]
  138305492: LHFPL tetraspan subfamily member 2a protein-like [K23893]
  138308341: LHFPL tetraspan subfamily member 6 protein-like [K23893]
  138335896: LHFPL tetraspan subfamily member 5 protein-like [K23893]
  138336064: LHFPL tetraspan subfamily member 3 protein-like isoform X1 [K23893]
  138314589: transmembrane channel-like protein 7 isoform X1 [K21988]
  138319036: transmembrane channel-like protein 3 [K21988]
  138322338: transmembrane channel-like protein 3 [K21988]
  138322707: transmembrane channel-like protein 7 isoform X1 [K21988]
  138323117: transmembrane channel-like protein 7 isoform X1 [K21988]
  138323805: transmembrane channel-like protein 7 isoform X1 [K21988]
  138328476: protein dachsous-like [K16507]
  138305064: cadherin-23-like [K16669]
  138324074: protocadherin Fat 4-like [K16669]
  138327295: protocadherin Fat 4-like [K16669]
  138324794: LOW QUALITY PROTEIN: multiple PDZ domain protein-like [K06095]
  138319203: protein PALS1-like [K06091]
  138315238: LOW QUALITY PROTEIN: arginine-glutamic acid dipeptide repeats protein-like [K05628]
  138327810: protocadherin Fat 1-like isoform X1 [K16506]
  138336430: cadherin EGF LAG seven-pass G-type receptor 2-like isoform X1 [K04600]
  138317676: vang-like protein 2 [K04510]
  138336062: prickle planar cell polarity protein 3-like [K04511]
  138319109: LOW QUALITY PROTEIN: disheveled-associated activator of morphogenesis 1-A-like [K04512]
  138322942: stress-activated protein kinase JNK-like [K04440; EC 2.7.11.24]
